Organism: Rhizophagus clarus. Proteins placed by automatic annotation (unreviewed entries).

Member: glycogen(starch) synthase (EC 2.4.1.11). Genes: RclHR1_11610002 (A0A2Z6Q963), RclHR1_00420005 (A0A2Z6RK63)
  [(1->4)-alpha-D-glucosyl](n) + UDP-alpha-D-glucose = [(1->4)-alpha-D-glucosyl](n+1) + UDP + H(+) [RHEA:18549]
Other members. Genes: RclHR1_07690006 (A0A2Z6SDN7)

Pathway: glycogen biosynthesis (glycan biosynthesis) in Rhizophagus clarus.
